A KEGG organism pathway
Organism: Deinococcus puniceus (Prokaryotes > Bacteria > Deinococcota > Deinococcus)
The steps and any description are KEGG's general ones. This genome's genes are matched to them by orthology.

Genes:
  eno (SU48_00450): enolase [K01689; EC 4.2.1.11]
  SU48_02520: polynucleotide phosphorylase/polyadenylase [K00962; EC 2.7.7.8]
  SU48_02900: ribonuclease R [K12573; EC 3.1.13.1]
  SU48_07080: ATP-dependent DNA helicase RecQ [K03654; EC 5.6.2.4]
  SU48_07150: transcription termination factor Rho [K03628]
  SU48_02430: ribonuclease [K18682; EC 3.1.-.-]
  SU48_00045: hydrolase [K12574; EC 3.1.-.-]
  SU48_06810: 6-phosphofructokinase [K00850; EC 2.7.1.11]
  SU48_01850: molecular chaperone DnaK [K04043]
  groEL (SU48_13770): molecular chaperone GroEL [K04077; EC 5.6.1.7]
  SU48_11520: polyphosphate kinase [K00937; EC 2.7.4.1]
  SU48_04875: tRNA nucleotidyltransferase [K00970; EC 2.7.7.19]

Name of this pathway: RNA degradation - Deinococcus puniceus
KEGG pathway dpu03018
Class: Genetic Information Processing > Folding, sorting and degradation
